L-lysine biosynthesis via DAP pathway in Nitrobacter hamburgensis X14

Class: Amino-acid biosynthesis. Proteins placed by automatic annotation (unreviewed entries).

Sub-pathway: (S)-tetrahydrodipicolinate from L-aspartate
Step 1 of 4: aspartate kinase (EC 2.7.2.4). Genes: Nham_0472 (Q1QQY5)
  L-aspartate + ATP = 4-phospho-L-aspartate + ADP [RHEA:23776]
Step 2 of 4: aspartate-semialdehyde dehydrogenase (EC 1.2.1.11). Genes: asd (Nham_3593, Q1QHH6)
  L-aspartate 4-semialdehyde + phosphate + NADP(+) = 4-phospho-L-aspartate + NADPH + H(+) [RHEA:24284]
Step 4 of 4: 4-hydroxy-tetrahydrodipicolinate reductase (EC 1.17.1.8). Genes: dapB (Nham_0158, Q1QRT8)
  (S)-2,3,4,5-tetrahydrodipicolinate + NADP(+) + H2O = (2S,4S)-4-hydroxy-2,3,4,5-tetrahydrodipicolinate + NADPH + H(+) [RHEA:35331]
  (S)-2,3,4,5-tetrahydrodipicolinate + NAD(+) + H2O = (2S,4S)-4-hydroxy-2,3,4,5-tetrahydrodipicolinate + NADH + H(+) [RHEA:35323]

Sub-pathway: L-lysine from DL-2,6-diaminopimelate
Step 1 of 1: diaminopimelate decarboxylase (EC 4.1.1.20). Genes: lysA (Nham_3475, Q1QHU3)
  meso-2,6-diaminopimelate + H(+) = L-lysine + CO2 [RHEA:15101]
